A KEGG organism pathway
Organism: Gimesia benthica (Prokaryotes > Bacteria > Planctomycetota > Gimesia)
Projected from a reference pathway through KEGG orthologs, so not all of it need apply to this organism.

## Reactions
- L-Tyrosine <=> 3-(4-Hydroxyphenyl)pyruvate. L-Tyrosine + 2-Oxoglutarate <=> 3-(4-Hydroxyphenyl)pyruvate + L-Glutamate (R00734, EC 2.6.1.1, 2.6.1.9). Catalysed by aspartate aminotransferase: F1728_21775, F1728_26440; histidinol-phosphate aminotransferase: hisC (F1728_10980).

The pathway described above: Novobiocin biosynthesis - Gimesia benthica
KEGG pathway gim00401
Class: Metabolism > Biosynthesis of other secondary metabolites
